Target: Mphosph6
Organism: Rattus norvegicus (translated from human by orthology)
Identifier: M0RDX0

Regulation collected from pathway and interaction resources:
- Myc (Myc proto-oncogene protein) activates Mphosph6 [SPIKE; PMID 17093053]
- Binding partners, no direction known: A0A8I5ZTJ2 [HPRD, SPIKE; PMID 15231747, 16189514]; A0A8I5ZUC1 [HPRD, SPIKE; PMID 15231747, 16189514]; A0A8I6A9D5 [HINT, HPRD, IntAct, SPIKE; PMID 16396833, 17412707, 33961781, 15231747, 17145710]; A6HRJ3 [HPRD, SPIKE; PMID 16169070, 16713569]; A6I4B2 [HINT, HPRD; PMID 28877463, 33961781, 11719186]; A6IGC5 [BioGRID, HPRD; PMID 11311936, 10753959]; A6JE40 [HPRD, SPIKE; PMID 16169070]; A6JNT8 [HPRD, SPIKE; PMID 15231747]; A6JPF6 [HPRD, SPIKE; PMID 15231747, 17145710]; A6JU28 [HINT, HPRD, IntAct; PMID 16396833, 26496610, 28877463, 33961781, 11719186]; Aatf [HPRD, SPIKE; PMID 15231747, 16189514]; Aplp1 [HPRD, SPIKE; PMID 16169070]; D4ADM5 [HPRD, SPIKE; PMID 15231747, 16189514]; Dnm2 [HPRD, SPIKE; PMID 15231747, 17145710]; Eif3g [HPRD, SPIKE; PMID 15231747, 16189514]; Exosc4 [HINT, HPRD; PMID 20531386, 26496610, 28877463, 33961781, 11719186]; Exosc5 [HINT, HPRD; PMID 26496610, 28877463, 29906447, 33961781, 11719186]; Exosc6 [HINT, HPRD; PMID 28877463, 33961781, 11719186]; Exosc8 [HINT, HPRD; PMID 28877463, 33961781, 11719186]; Exosc9 [HINT, HPRD; PMID 26496610, 28877463, 33961781, 11719186]; Ftl1 [HPRD, SPIKE; PMID 15231747, 16189514]; Ftl1-ps14 [HPRD, SPIKE; PMID 15231747, 16189514]; Ftl1l1 [HPRD, SPIKE; PMID 15231747, 16189514]; Ftl1l2 [HPRD, SPIKE; PMID 15231747, 16189514]; Ftl1l7 [HPRD, SPIKE; PMID 15231747, 16189514]; Gdf9 [HPRD, SPIKE; PMID 16169070]; Knstrn [HPRD, SPIKE; PMID 15231747, 17145710]; Lrif1 [HPRD, SPIKE; PMID 16169070]; Mtrex [HINT, HPRD, IntAct, SPIKE; PMID 17412707, 29906447, 33961781, 11719186, 15231747, 17145710]; Rps20 [HPRD, SPIKE; PMID 15231747, 17145710]
- Binding partners, no direction known: Rps20l2 [HPRD, SPIKE; PMID 15231747, 17145710]; Rps20l4 [HPRD, SPIKE; PMID 15231747, 17145710]; Snx9 [HPRD, SPIKE; PMID 15231747, 16189514]; Thop1 [HPRD, SPIKE; PMID 15231747, 16189514]; Tle1 [HPRD, SPIKE; PMID 16169070]; Tp53 [HPRD, SPIKE; PMID 16169070, 16713569]; Unc119 [HPRD, SPIKE; PMID 16169070]